Eremothecium_sinecaudum (Yeast-Species-GEMs, models): Reactions with no subsystem (part 3 of 9)
Organism: Eremothecium sinecaudum
1572 reactions and 251 genes.

402. yUMP synthetase, EC 5.4.99.-, 5.4.99.25, 5.4.99.44, 5.4.99.45
   ribose-5-phosphate + uracil <=> H2O + pseudouridine 5'-phosphate  (cytoplasm)
   Genes: A0A109V063_9SACH or A0A120K240_9SACH or A0A109UZJ5_9SACH

403. uridine transport
   H+ [extracellular] + uridine [extracellular] => H+ [cytoplasm] + uridine [cytoplasm]
   Genes: AW171_hschr228

404. UTP transport
   FMN [mitochondrion] + H+ [cytoplasm] + UMP [mitochondrion] + UTP [cytoplasm] => FMN [cytoplasm] + H+ [mitochondrion] + UMP [cytoplasm] + UTP [mitochondrion]
   Genes: A0A0X8HSX4_9SACH

405. UMP transport
   UMP [cytoplasm] <=> UMP [nucleus]

406. UMP transport
   UMP [extracellular] <=> UMP [cytoplasm]
   Note: NOTES: added after the Biolog update (PR #149); rhea:27926;UMP_P Source

407. UMP transport
   UMP [cytoplasm] <=> UMP [endoplasmic reticulum]
   Note: NOTES: added after Gapfilling (PR #185); MNXR105127

408. UDP-N-acetyl-D-glucosamine:dolichyl-phosphate N-acetyl-D-glucosamine phosphotransferase, EC 2.7.8.15
   dolichyl phosphate + UDP-N-acetyl-alpha-D-glucosamine <=> N-Acetyl-D-glucosaminyldiphosphodolichol + UMP  (endoplasmic reticulum)
   Genes: A0A0X8HTQ5_9SACH
   Note: NOTES: added after new annotation (PR #142)

409. UDP-N-acetylglucosamine transferase subunit ALG14 (Asparagine-linked glycosylation protein 14), EC 2.4.1.141
   UDP-N-acetyl-alpha-D-glucosamine + N-Acetyl-D-glucosaminyldiphosphodolichol <=> H+ + UDP + N,N'-Chitobiosyldiphosphodolichol  (endoplasmic reticulum)
   Genes: ALG14 and ALG13
   Note: NOTES: added after new annotation (PR #142)

410. UTP/UMP antiport
   2 H+ [cytoplasm] + UMP [mitochondrion] + UTP [cytoplasm] => 2 H+ [mitochondrion] + UMP [cytoplasm] + UTP [mitochondrion]
   Genes: A0A0X8HSX4_9SACH

411. water diffusion
   H2O [extracellular] <=> H2O [cytoplasm]
   Genes: AW171_hschr42688

412. zymosterol transport
   zymosterol [extracellular] <=> zymosterol [cell envelope]
   Genes: AW171_hschr74143

413. zymosterol transport
   zymosterol [cell envelope] <=> zymosterol [cytoplasm]
   Genes: AW171_hschr74143

414. zymosterol transport, cytoplasm-ER membrane
   zymosterol [cytoplasm] <=> zymosterol [endoplasmic reticulum membrane]

415. zymosterol transport, ER membrane-lipid particle
   zymosterol [endoplasmic reticulum membrane] <=> zymosterol [lipid particle]

416. inositol-P-ceramide B' (C24) [Golgi] SLIME rxn
   inositol-P-ceramide B' (C24) [Golgi] => 0.910264 inositol-P-ceramide backbone [Golgi] + 0.284483 C18:0 chain [cytoplasm] + 0.368644 C24:0 chain [cytoplasm]
   Note: NOTES: pseudo-reaction part of the SLIMEr formalism (PR #112); units in mg/gDWh

417. inositol-P-ceramide transport
   inositol-P-ceramide backbone [Golgi] => inositol-P-ceramide backbone [cytoplasm]
   Note: NOTES: pseudo-reaction part of the SLIMEr formalism (PR #112); units in mg/gDWh

418. lipid chain pseudoreaction
   0.00472372 C16:0 chain + 0.0138631 C16:1 chain + 0.00132398 C18:0 chain + 0.00508639 C18:1 chain => lipid chain  (cytoplasm)
   Note: NOTES: pseudo-reaction part of the SLIMEr formalism (PR #112); units in mg/gDWh

419. inositol-P-ceramide B' (C26) [Golgi] SLIME rxn
   inositol-P-ceramide B' (C26) [Golgi] => 0.938317 inositol-P-ceramide backbone [Golgi] + 0.284483 C18:0 chain [cytoplasm] + 0.396698 C26:0 chain [cytoplasm]
   Note: NOTES: pseudo-reaction part of the SLIMEr formalism (PR #112); units in mg/gDWh

420. inositol-P-ceramide C (C24) [Golgi] SLIME rxn
   inositol-P-ceramide C (C24) [Golgi] => 0.926263 inositol-P-ceramide backbone [Golgi] + 0.284483 C18:0 chain [cytoplasm] + 0.368644 C24:0 chain [cytoplasm]
   Note: NOTES: pseudo-reaction part of the SLIMEr formalism (PR #112); units in mg/gDWh

421. inositol-P-ceramide C (C26) [Golgi] SLIME rxn
   inositol-P-ceramide C (C26) [Golgi] => 0.954317 inositol-P-ceramide backbone [Golgi] + 0.284483 C18:0 chain [cytoplasm] + 0.396698 C26:0 chain [cytoplasm]
   Note: NOTES: pseudo-reaction part of the SLIMEr formalism (PR #112); units in mg/gDWh

422. inositol-P-ceramide A (C24) [Golgi] SLIME rxn
   inositol-P-ceramide A (C24) [Golgi] => 0.894264 inositol-P-ceramide backbone [Golgi] + 0.284483 C18:0 chain [cytoplasm] + 0.368644 C24:0 chain [cytoplasm]
   Note: NOTES: pseudo-reaction part of the SLIMEr formalism (PR #112); units in mg/gDWh

423. inositol-P-ceramide A (C26) [Golgi] SLIME rxn
   inositol-P-ceramide A (C26) [Golgi] => 0.922318 inositol-P-ceramide backbone [Golgi] + 0.284483 C18:0 chain [cytoplasm] + 0.396698 C26:0 chain [cytoplasm]
   Note: NOTES: pseudo-reaction part of the SLIMEr formalism (PR #112); units in mg/gDWh

424. inositol-P-ceramide B (C24) [Golgi] SLIME rxn
   inositol-P-ceramide B (C24) [Golgi] => 0.910264 inositol-P-ceramide backbone [Golgi] + 0.284483 C18:0 chain [cytoplasm] + 0.368644 C24:0 chain [cytoplasm]
   Note: NOTES: pseudo-reaction part of the SLIMEr formalism (PR #112); units in mg/gDWh

425. inositol-P-ceramide B (C26) [Golgi] SLIME rxn
   inositol-P-ceramide B (C26) [Golgi] => 0.938317 inositol-P-ceramide backbone [Golgi] + 0.284483 C18:0 chain [cytoplasm] + 0.396698 C26:0 chain [cytoplasm]
   Note: NOTES: pseudo-reaction part of the SLIMEr formalism (PR #112); units in mg/gDWh

426. inositol-P-ceramide D (C24) [Golgi] SLIME rxn
   inositol-P-ceramide D (C24) [Golgi] => 0.942262 inositol-P-ceramide backbone [Golgi] + 0.284483 C18:0 chain [cytoplasm] + 0.368644 C24:0 chain [cytoplasm]
   Note: NOTES: pseudo-reaction part of the SLIMEr formalism (PR #112); units in mg/gDWh

427. inositol-P-ceramide D (C26) [Golgi] SLIME rxn
   inositol-P-ceramide D (C26) [Golgi] => 0.970316 inositol-P-ceramide backbone [Golgi] + 0.284483 C18:0 chain [cytoplasm] + 0.396698 C26:0 chain [cytoplasm]
   Note: NOTES: pseudo-reaction part of the SLIMEr formalism (PR #112); units in mg/gDWh

428. inositol phosphomannosylinositol phosphoceramide A (C24) [Golgi] SLIME rxn
   inositol phosphomannosylinositol phosphoceramide A (C24) [Golgi] => 1.29853 inositol phosphomannosylinositol phosphoceramide backbone [Golgi] + 0.284483 C18:0 chain [cytoplasm] + 0.368644 C24:0 chain [cytoplasm]
   Note: NOTES: pseudo-reaction part of the SLIMEr formalism (PR #112); units in mg/gDWh

429. inositol phosphomannosylinositol phosphoceramide transport
   inositol phosphomannosylinositol phosphoceramide backbone [Golgi] => inositol phosphomannosylinositol phosphoceramide backbone [cytoplasm]
   Note: NOTES: pseudo-reaction part of the SLIMEr formalism (PR #112); units in mg/gDWh

430. inositol phosphomannosylinositol phosphoceramide A (C26) [Golgi] SLIME rxn
   inositol phosphomannosylinositol phosphoceramide A (C26) [Golgi] => 1.32658 inositol phosphomannosylinositol phosphoceramide backbone [Golgi] + 0.284483 C18:0 chain [cytoplasm] + 0.396698 C26:0 chain [cytoplasm]
   Note: NOTES: pseudo-reaction part of the SLIMEr formalism (PR #112); units in mg/gDWh

431. inositol phosphomannosylinositol phosphoceramide B' (C24) [Golgi] SLIME rxn
   inositol phosphomannosylinositol phosphoceramide B' (C24) [Golgi] => 1.31453 inositol phosphomannosylinositol phosphoceramide backbone [Golgi] + 0.284483 C18:0 chain [cytoplasm] + 0.368644 C24:0 chain [cytoplasm]
   Note: NOTES: pseudo-reaction part of the SLIMEr formalism (PR #112); units in mg/gDWh

432. inositol phosphomannosylinositol phosphoceramide B' (C26) [Golgi] SLIME rxn
   inositol phosphomannosylinositol phosphoceramide B' (C26) [Golgi] => 1.34258 inositol phosphomannosylinositol phosphoceramide backbone [Golgi] + 0.284483 C18:0 chain [cytoplasm] + 0.396698 C26:0 chain [cytoplasm]
   Note: NOTES: pseudo-reaction part of the SLIMEr formalism (PR #112); units in mg/gDWh

433. inositol phosphomannosylinositol phosphoceramide B (C24) [Golgi] SLIME rxn
   inositol phosphomannosylinositol phosphoceramide B (C24) [Golgi] => 1.31453 inositol phosphomannosylinositol phosphoceramide backbone [Golgi] + 0.284483 C18:0 chain [cytoplasm] + 0.368644 C24:0 chain [cytoplasm]
   Note: NOTES: pseudo-reaction part of the SLIMEr formalism (PR #112); units in mg/gDWh

434. inositol phosphomannosylinositol phosphoceramide B (C26) [Golgi] SLIME rxn
   inositol phosphomannosylinositol phosphoceramide B (C26) [Golgi] => 1.34258 inositol phosphomannosylinositol phosphoceramide backbone [Golgi] + 0.284483 C18:0 chain [cytoplasm] + 0.396698 C26:0 chain [cytoplasm]
   Note: NOTES: pseudo-reaction part of the SLIMEr formalism (PR #112); units in mg/gDWh

435. inositol phosphomannosylinositol phosphoceramide C (C24) [Golgi] SLIME rxn
   inositol phosphomannosylinositol phosphoceramide C (C24) [Golgi] => 1.33053 inositol phosphomannosylinositol phosphoceramide backbone [Golgi] + 0.284483 C18:0 chain [cytoplasm] + 0.368644 C24:0 chain [cytoplasm]
   Note: NOTES: pseudo-reaction part of the SLIMEr formalism (PR #112); units in mg/gDWh

436. inositol phosphomannosylinositol phosphoceramide C (C26) [Golgi] SLIME rxn
   inositol phosphomannosylinositol phosphoceramide C (C26) [Golgi] => 1.35858 inositol phosphomannosylinositol phosphoceramide backbone [Golgi] + 0.284483 C18:0 chain [cytoplasm] + 0.396698 C26:0 chain [cytoplasm]
   Note: NOTES: pseudo-reaction part of the SLIMEr formalism (PR #112); units in mg/gDWh

437. inositol phosphomannosylinositol phosphoceramide D (C24) [Golgi] SLIME rxn
   inositol phosphomannosylinositol phosphoceramide D (C24) [Golgi] => 1.34653 inositol phosphomannosylinositol phosphoceramide backbone [Golgi] + 0.284483 C18:0 chain [cytoplasm] + 0.368644 C24:0 chain [cytoplasm]
   Note: NOTES: pseudo-reaction part of the SLIMEr formalism (PR #112); units in mg/gDWh

438. inositol phosphomannosylinositol phosphoceramide D (C26) [Golgi] SLIME rxn
   inositol phosphomannosylinositol phosphoceramide D (C26) [Golgi] => 1.37458 inositol phosphomannosylinositol phosphoceramide backbone [Golgi] + 0.284483 C18:0 chain [cytoplasm] + 0.396698 C26:0 chain [cytoplasm]
   Note: NOTES: pseudo-reaction part of the SLIMEr formalism (PR #112); units in mg/gDWh

439. mannosylinositol phosphorylceramide B' (C24) [Golgi] SLIME rxn
   mannosylinositol phosphorylceramide B' (C24) [Golgi] => 1.07241 mannosylinositol phosphorylceramide backbone [Golgi] + 0.284483 C18:0 chain [cytoplasm] + 0.368644 C24:0 chain [cytoplasm]
   Note: NOTES: pseudo-reaction part of the SLIMEr formalism (PR #112); units in mg/gDWh

440. mannosylinositol phosphorylceramide transport
   mannosylinositol phosphorylceramide backbone [Golgi] => mannosylinositol phosphorylceramide backbone [cytoplasm]
   Note: NOTES: pseudo-reaction part of the SLIMEr formalism (PR #112); units in mg/gDWh

441. mannosylinositol phosphorylceramide B' (C26) [Golgi] SLIME rxn
   mannosylinositol phosphorylceramide B' (C26) [Golgi] => 1.10046 mannosylinositol phosphorylceramide backbone [Golgi] + 0.284483 C18:0 chain [cytoplasm] + 0.396698 C26:0 chain [cytoplasm]
   Note: NOTES: pseudo-reaction part of the SLIMEr formalism (PR #112); units in mg/gDWh

442. mannosylinositol phosphorylceramide C (C24) [Golgi] SLIME rxn
   mannosylinositol phosphorylceramide C (C24) [Golgi] => 1.08841 mannosylinositol phosphorylceramide backbone [Golgi] + 0.284483 C18:0 chain [cytoplasm] + 0.368644 C24:0 chain [cytoplasm]
   Note: NOTES: pseudo-reaction part of the SLIMEr formalism (PR #112); units in mg/gDWh

443. mannosylinositol phosphorylceramide C (C26) [Golgi] SLIME rxn
   mannosylinositol phosphorylceramide C (C26) [Golgi] => 1.11646 mannosylinositol phosphorylceramide backbone [Golgi] + 0.284483 C18:0 chain [cytoplasm] + 0.396698 C26:0 chain [cytoplasm]
   Note: NOTES: pseudo-reaction part of the SLIMEr formalism (PR #112); units in mg/gDWh

444. mannosylinositol phosphorylceramide A (C24) [Golgi] SLIME rxn
   mannosylinositol phosphorylceramide A (C24) [Golgi] => 1.05641 mannosylinositol phosphorylceramide backbone [Golgi] + 0.284483 C18:0 chain [cytoplasm] + 0.368644 C24:0 chain [cytoplasm]
   Note: NOTES: pseudo-reaction part of the SLIMEr formalism (PR #112); units in mg/gDWh

445. mannosylinositol phosphorylceramide A (C26) [Golgi] SLIME rxn
   mannosylinositol phosphorylceramide A (C26) [Golgi] => 1.08446 mannosylinositol phosphorylceramide backbone [Golgi] + 0.284483 C18:0 chain [cytoplasm] + 0.396698 C26:0 chain [cytoplasm]
   Note: NOTES: pseudo-reaction part of the SLIMEr formalism (PR #112); units in mg/gDWh

446. mannosylinositol phosphorylceramide B (C24) [Golgi] SLIME rxn
   mannosylinositol phosphorylceramide B (C24) [Golgi] => 1.07241 mannosylinositol phosphorylceramide backbone [Golgi] + 0.284483 C18:0 chain [cytoplasm] + 0.368644 C24:0 chain [cytoplasm]
   Note: NOTES: pseudo-reaction part of the SLIMEr formalism (PR #112); units in mg/gDWh

447. mannosylinositol phosphorylceramide B (C26) [Golgi] SLIME rxn
   mannosylinositol phosphorylceramide B (C26) [Golgi] => 1.10046 mannosylinositol phosphorylceramide backbone [Golgi] + 0.284483 C18:0 chain [cytoplasm] + 0.396698 C26:0 chain [cytoplasm]
   Note: NOTES: pseudo-reaction part of the SLIMEr formalism (PR #112); units in mg/gDWh

448. mannosylinositol phosphorylceramide D (C24) [Golgi] SLIME rxn
   mannosylinositol phosphorylceramide D (C24) [Golgi] => 1.1044 mannosylinositol phosphorylceramide backbone [Golgi] + 0.284483 C18:0 chain [cytoplasm] + 0.368644 C24:0 chain [cytoplasm]
   Note: NOTES: pseudo-reaction part of the SLIMEr formalism (PR #112); units in mg/gDWh

449. mannosylinositol phosphorylceramide D (C26) [Golgi] SLIME rxn
   mannosylinositol phosphorylceramide D (C26) [Golgi] => 1.13246 mannosylinositol phosphorylceramide backbone [Golgi] + 0.284483 C18:0 chain [cytoplasm] + 0.396698 C26:0 chain [cytoplasm]
   Note: NOTES: pseudo-reaction part of the SLIMEr formalism (PR #112); units in mg/gDWh

450. 1-phosphatidyl-1D-myo-inositol (1-16:0, 2-16:1) [cytoplasm] SLIME rxn
   1-phosphatidyl-1D-myo-inositol (1-16:0, 2-16:1) => 0.809028 1-phosphatidyl-1D-myo-inositol backbone + 0.256429 C16:0 chain + 0.254413 C16:1 chain  (cytoplasm)
   Note: NOTES: pseudo-reaction part of the SLIMEr formalism (PR #112); units in mg/gDWh

451. 1-phosphatidyl-1D-myo-inositol (1-16:1, 2-16:1) [cytoplasm] SLIME rxn
   1-phosphatidyl-1D-myo-inositol (1-16:1, 2-16:1) => 0.807012 1-phosphatidyl-1D-myo-inositol backbone + 0.508826 C16:1 chain  (cytoplasm)
   Note: NOTES: pseudo-reaction part of the SLIMEr formalism (PR #112); units in mg/gDWh

452. 1-phosphatidyl-1D-myo-inositol (1-18:0, 2-16:1) [cytoplasm] SLIME rxn
   1-phosphatidyl-1D-myo-inositol (1-18:0, 2-16:1) => 0.837082 1-phosphatidyl-1D-myo-inositol backbone + 0.254413 C16:1 chain + 0.284483 C18:0 chain  (cytoplasm)
   Note: NOTES: pseudo-reaction part of the SLIMEr formalism (PR #112); units in mg/gDWh

453. 1-phosphatidyl-1D-myo-inositol (1-18:1, 2-16:1) [cytoplasm] SLIME rxn
   1-phosphatidyl-1D-myo-inositol (1-18:1, 2-16:1) => 0.835066 1-phosphatidyl-1D-myo-inositol backbone + 0.254413 C16:1 chain + 0.282467 C18:1 chain  (cytoplasm)
   Note: NOTES: pseudo-reaction part of the SLIMEr formalism (PR #112); units in mg/gDWh

454. 1-phosphatidyl-1D-myo-inositol (1-16:0, 2-18:1) [cytoplasm] SLIME rxn
   1-phosphatidyl-1D-myo-inositol (1-16:0, 2-18:1) => 0.837082 1-phosphatidyl-1D-myo-inositol backbone + 0.256429 C16:0 chain + 0.282467 C18:1 chain  (cytoplasm)
   Note: NOTES: pseudo-reaction part of the SLIMEr formalism (PR #112); units in mg/gDWh

455. 1-phosphatidyl-1D-myo-inositol (1-16:1, 2-18:1) [cytoplasm] SLIME rxn
   1-phosphatidyl-1D-myo-inositol (1-16:1, 2-18:1) => 0.835066 1-phosphatidyl-1D-myo-inositol backbone + 0.254413 C16:1 chain + 0.282467 C18:1 chain  (cytoplasm)
   Note: NOTES: pseudo-reaction part of the SLIMEr formalism (PR #112); units in mg/gDWh

456. 1-phosphatidyl-1D-myo-inositol (1-18:0, 2-18:1) [cytoplasm] SLIME rxn
   1-phosphatidyl-1D-myo-inositol (1-18:0, 2-18:1) => 0.865136 1-phosphatidyl-1D-myo-inositol backbone + 0.284483 C18:0 chain + 0.282467 C18:1 chain  (cytoplasm)
   Note: NOTES: pseudo-reaction part of the SLIMEr formalism (PR #112); units in mg/gDWh

457. 1-phosphatidyl-1D-myo-inositol (1-18:1, 2-18:1) [cytoplasm] SLIME rxn
   1-phosphatidyl-1D-myo-inositol (1-18:1, 2-18:1) => 0.86312 1-phosphatidyl-1D-myo-inositol backbone + 0.564934 C18:1 chain  (cytoplasm)
   Note: NOTES: pseudo-reaction part of the SLIMEr formalism (PR #112); units in mg/gDWh

458. ergosteryl palmitoleate [endoplasmic reticulum membrane] SLIME rxn
   ergosteryl palmitoleate [endoplasmic reticulum membrane] => 0.633054 ergosterol ester backbone [endoplasmic reticulum membrane] + 0.254413 C16:1 chain [cytoplasm]
   Note: NOTES: pseudo-reaction part of the SLIMEr formalism (PR #112); units in mg/gDWh

459. ergosterol ester transport, ER membrane-cytoplasm
   ergosterol ester backbone [endoplasmic reticulum membrane] <=> ergosterol ester backbone [cytoplasm]
   Note: NOTES: pseudo-reaction part of the SLIMEr formalism (PR #112); units in mg/gDWh

460. ergosteryl oleate [endoplasmic reticulum membrane] SLIME rxn
   ergosteryl oleate [endoplasmic reticulum membrane] => 0.661108 ergosterol ester backbone [endoplasmic reticulum membrane] + 0.282467 C18:1 chain [cytoplasm]
   Note: NOTES: pseudo-reaction part of the SLIMEr formalism (PR #112); units in mg/gDWh

461. phosphatidyl-L-serine (1-16:0, 2-16:1) [endoplasmic reticulum membrane] SLIME rxn
   phosphatidyl-L-serine (1-16:0, 2-16:1) [endoplasmic reticulum membrane] => 0.733964 phosphatidyl-L-serine backbone [endoplasmic reticulum membrane] + 0.256429 C16:0 chain [cytoplasm] + 0.254413 C16:1 chain [cytoplasm]
   Note: NOTES: pseudo-reaction part of the SLIMEr formalism (PR #112); units in mg/gDWh

462. phosphatidyl-L-serine transport, ER membrane-cytoplasm
   phosphatidyl-L-serine backbone [endoplasmic reticulum membrane] <=> phosphatidyl-L-serine backbone [cytoplasm]
   Note: NOTES: pseudo-reaction part of the SLIMEr formalism (PR #112); units in mg/gDWh

463. phosphatidyl-L-serine (1-16:1, 2-16:1) [endoplasmic reticulum membrane] SLIME rxn
   phosphatidyl-L-serine (1-16:1, 2-16:1) [endoplasmic reticulum membrane] => 0.731948 phosphatidyl-L-serine backbone [endoplasmic reticulum membrane] + 0.508826 C16:1 chain [cytoplasm]
   Note: NOTES: pseudo-reaction part of the SLIMEr formalism (PR #112); units in mg/gDWh

464. phosphatidyl-L-serine (1-18:0, 2-16:1) [endoplasmic reticulum membrane] SLIME rxn
   phosphatidyl-L-serine (1-18:0, 2-16:1) [endoplasmic reticulum membrane] => 0.762018 phosphatidyl-L-serine backbone [endoplasmic reticulum membrane] + 0.254413 C16:1 chain [cytoplasm] + 0.284483 C18:0 chain [cytoplasm]
   Note: NOTES: pseudo-reaction part of the SLIMEr formalism (PR #112); units in mg/gDWh

465. phosphatidyl-L-serine (1-18:1, 2-16:1) [endoplasmic reticulum membrane] SLIME rxn
   phosphatidyl-L-serine (1-18:1, 2-16:1) [endoplasmic reticulum membrane] => 0.760002 phosphatidyl-L-serine backbone [endoplasmic reticulum membrane] + 0.254413 C16:1 chain [cytoplasm] + 0.282467 C18:1 chain [cytoplasm]
   Note: NOTES: pseudo-reaction part of the SLIMEr formalism (PR #112); units in mg/gDWh

466. phosphatidyl-L-serine (1-16:0, 2-18:1) [endoplasmic reticulum membrane] SLIME rxn
   phosphatidyl-L-serine (1-16:0, 2-18:1) [endoplasmic reticulum membrane] => 0.762018 phosphatidyl-L-serine backbone [endoplasmic reticulum membrane] + 0.256429 C16:0 chain [cytoplasm] + 0.282467 C18:1 chain [cytoplasm]
   Note: NOTES: pseudo-reaction part of the SLIMEr formalism (PR #112); units in mg/gDWh

467. phosphatidyl-L-serine (1-16:1, 2-18:1) [endoplasmic reticulum membrane] SLIME rxn
   phosphatidyl-L-serine (1-16:1, 2-18:1) [endoplasmic reticulum membrane] => 0.760002 phosphatidyl-L-serine backbone [endoplasmic reticulum membrane] + 0.254413 C16:1 chain [cytoplasm] + 0.282467 C18:1 chain [cytoplasm]
   Note: NOTES: pseudo-reaction part of the SLIMEr formalism (PR #112); units in mg/gDWh

468. phosphatidyl-L-serine (1-18:0, 2-18:1) [endoplasmic reticulum membrane] SLIME rxn
   phosphatidyl-L-serine (1-18:0, 2-18:1) [endoplasmic reticulum membrane] => 0.790072 phosphatidyl-L-serine backbone [endoplasmic reticulum membrane] + 0.284483 C18:0 chain [cytoplasm] + 0.282467 C18:1 chain [cytoplasm]
   Note: NOTES: pseudo-reaction part of the SLIMEr formalism (PR #112); units in mg/gDWh

469. phosphatidyl-L-serine (1-18:1, 2-18:1) [endoplasmic reticulum membrane] SLIME rxn
   phosphatidyl-L-serine (1-18:1, 2-18:1) [endoplasmic reticulum membrane] => 0.788056 phosphatidyl-L-serine backbone [endoplasmic reticulum membrane] + 0.564934 C18:1 chain [cytoplasm]
   Note: NOTES: pseudo-reaction part of the SLIMEr formalism (PR #112); units in mg/gDWh

470. phosphatidylcholine (1-16:0, 2-16:1) [endoplasmic reticulum membrane] SLIME rxn
   phosphatidylcholine (1-16:0, 2-16:1) [endoplasmic reticulum membrane] => 0.732035 phosphatidylcholine backbone [endoplasmic reticulum membrane] + 0.256429 C16:0 chain [cytoplasm] + 0.254413 C16:1 chain [cytoplasm]
   Note: NOTES: pseudo-reaction part of the SLIMEr formalism (PR #112); units in mg/gDWh

471. phosphatidylcholine transport, ER membrane-cytoplasm
   phosphatidylcholine backbone [endoplasmic reticulum membrane] <=> phosphatidylcholine backbone [cytoplasm]
   Note: NOTES: pseudo-reaction part of the SLIMEr formalism (PR #112); units in mg/gDWh

472. phosphatidylcholine (1-16:1, 2-16:1) [endoplasmic reticulum membrane] SLIME rxn
   phosphatidylcholine (1-16:1, 2-16:1) [endoplasmic reticulum membrane] => 0.730019 phosphatidylcholine backbone [endoplasmic reticulum membrane] + 0.508826 C16:1 chain [cytoplasm]
   Note: NOTES: pseudo-reaction part of the SLIMEr formalism (PR #112); units in mg/gDWh

473. phosphatidylcholine (1-18:0, 2-16:1) [endoplasmic reticulum membrane] SLIME rxn
   phosphatidylcholine (1-18:0, 2-16:1) [endoplasmic reticulum membrane] => 0.744089 phosphatidylcholine backbone [endoplasmic reticulum membrane] + 0.254413 C16:1 chain [cytoplasm] + 0.284483 C18:0 chain [cytoplasm]
   Note: NOTES: pseudo-reaction part of the SLIMEr formalism (PR #112); units in mg/gDWh

474. phosphatidylcholine (1-18:1, 2-16:1) [endoplasmic reticulum membrane] SLIME rxn
   phosphatidylcholine (1-18:1, 2-16:1) [endoplasmic reticulum membrane] => 0.742074 phosphatidylcholine backbone [endoplasmic reticulum membrane] + 0.254413 C16:1 chain [cytoplasm] + 0.282467 C18:1 chain [cytoplasm]
   Note: NOTES: pseudo-reaction part of the SLIMEr formalism (PR #112); units in mg/gDWh

475. phosphatidylcholine (1-16:0, 2-18:1) [endoplasmic reticulum membrane] SLIME rxn
   phosphatidylcholine (1-16:0, 2-18:1) [endoplasmic reticulum membrane] => 0.760089 phosphatidylcholine backbone [endoplasmic reticulum membrane] + 0.256429 C16:0 chain [cytoplasm] + 0.282467 C18:1 chain [cytoplasm]
   Note: NOTES: pseudo-reaction part of the SLIMEr formalism (PR #112); units in mg/gDWh

476. phosphatidylcholine (1-16:1, 2-18:1) [endoplasmic reticulum membrane] SLIME rxn
   phosphatidylcholine (1-16:1, 2-18:1) [endoplasmic reticulum membrane] => 0.758073 phosphatidylcholine backbone [endoplasmic reticulum membrane] + 0.254413 C16:1 chain [cytoplasm] + 0.282467 C18:1 chain [cytoplasm]
   Note: NOTES: pseudo-reaction part of the SLIMEr formalism (PR #112); units in mg/gDWh

477. phosphatidylcholine (1-18:0, 2-18:1) [endoplasmic reticulum membrane] SLIME rxn
   phosphatidylcholine (1-18:0, 2-18:1) [endoplasmic reticulum membrane] => 0.772143 phosphatidylcholine backbone [endoplasmic reticulum membrane] + 0.284483 C18:0 chain [cytoplasm] + 0.282467 C18:1 chain [cytoplasm]
   Note: NOTES: pseudo-reaction part of the SLIMEr formalism (PR #112); units in mg/gDWh

478. phosphatidylcholine (1-18:1, 2-18:1) [endoplasmic reticulum membrane] SLIME rxn
   phosphatidylcholine (1-18:1, 2-18:1) [endoplasmic reticulum membrane] => 0.770127 phosphatidylcholine backbone [endoplasmic reticulum membrane] + 0.564934 C18:1 chain [cytoplasm]
   Note: NOTES: pseudo-reaction part of the SLIMEr formalism (PR #112); units in mg/gDWh

479. triglyceride (1-16:0, 2-16:1, 3-16:0) [endoplasmic reticulum membrane] SLIME rxn
   triglyceride (1-16:0, 2-16:1, 3-16:0) [endoplasmic reticulum membrane] => 0.80532 triglyceride backbone [endoplasmic reticulum membrane] + 0.512858 C16:0 chain [cytoplasm] + 0.254413 C16:1 chain [cytoplasm]
   Note: NOTES: pseudo-reaction part of the SLIMEr formalism (PR #112); units in mg/gDWh

480. triglyceride transport, ER membrane-cytoplasm
   triglyceride backbone [endoplasmic reticulum membrane] <=> triglyceride backbone [cytoplasm]
   Note: NOTES: pseudo-reaction part of the SLIMEr formalism (PR #112); units in mg/gDWh

481. triglyceride (1-16:0, 2-18:1, 3-16:0) [endoplasmic reticulum membrane] SLIME rxn
   triglyceride (1-16:0, 2-18:1, 3-16:0) [endoplasmic reticulum membrane] => 0.833373 triglyceride backbone [endoplasmic reticulum membrane] + 0.512858 C16:0 chain [cytoplasm] + 0.282467 C18:1 chain [cytoplasm]
   Note: NOTES: pseudo-reaction part of the SLIMEr formalism (PR #112); units in mg/gDWh

482. triglyceride (1-16:1, 2-16:1, 3-16:0) [endoplasmic reticulum membrane] SLIME rxn
   triglyceride (1-16:1, 2-16:1, 3-16:0) [endoplasmic reticulum membrane] => 0.803304 triglyceride backbone [endoplasmic reticulum membrane] + 0.256429 C16:0 chain [cytoplasm] + 0.508826 C16:1 chain [cytoplasm]
   Note: NOTES: pseudo-reaction part of the SLIMEr formalism (PR #112); units in mg/gDWh

483. triglyceride (1-16:1, 2-18:1, 3-16:0) [endoplasmic reticulum membrane] SLIME rxn
   triglyceride (1-16:1, 2-18:1, 3-16:0) [endoplasmic reticulum membrane] => 0.831358 triglyceride backbone [endoplasmic reticulum membrane] + 0.256429 C16:0 chain [cytoplasm] + 0.254413 C16:1 chain [cytoplasm] + 0.282467 C18:1 chain [cytoplasm]
   Note: NOTES: pseudo-reaction part of the SLIMEr formalism (PR #112); units in mg/gDWh

484. triglyceride (1-18:0, 2-16:1, 3-16:0) [endoplasmic reticulum membrane] SLIME rxn
   triglyceride (1-18:0, 2-16:1, 3-16:0) [endoplasmic reticulum membrane] => 0.833373 triglyceride backbone [endoplasmic reticulum membrane] + 0.256429 C16:0 chain [cytoplasm] + 0.254413 C16:1 chain [cytoplasm] + 0.284483 C18:0 chain [cytoplasm]
   Note: NOTES: pseudo-reaction part of the SLIMEr formalism (PR #112); units in mg/gDWh

485. triglyceride (1-18:0, 2-18:1, 3-16:0) [endoplasmic reticulum membrane] SLIME rxn
   triglyceride (1-18:0, 2-18:1, 3-16:0) [endoplasmic reticulum membrane] => 0.861427 triglyceride backbone [endoplasmic reticulum membrane] + 0.256429 C16:0 chain [cytoplasm] + 0.284483 C18:0 chain [cytoplasm] + 0.282467 C18:1 chain [cytoplasm]
   Note: NOTES: pseudo-reaction part of the SLIMEr formalism (PR #112); units in mg/gDWh

486. triglyceride (1-18:1, 2-16:1, 3-16:0) [endoplasmic reticulum membrane] SLIME rxn
   triglyceride (1-18:1, 2-16:1, 3-16:0) [endoplasmic reticulum membrane] => 0.831358 triglyceride backbone [endoplasmic reticulum membrane] + 0.256429 C16:0 chain [cytoplasm] + 0.254413 C16:1 chain [cytoplasm] + 0.282467 C18:1 chain [cytoplasm]
   Note: NOTES: pseudo-reaction part of the SLIMEr formalism (PR #112); units in mg/gDWh

487. triglyceride (1-18:1, 2-18:1, 3-16:0) [endoplasmic reticulum membrane] SLIME rxn
   triglyceride (1-18:1, 2-18:1, 3-16:0) [endoplasmic reticulum membrane] => 0.859411 triglyceride backbone [endoplasmic reticulum membrane] + 0.256429 C16:0 chain [cytoplasm] + 0.564934 C18:1 chain [cytoplasm]
   Note: NOTES: pseudo-reaction part of the SLIMEr formalism (PR #112); units in mg/gDWh

488. triglyceride (1-16:0, 2-16:1, 3-16:1) [endoplasmic reticulum membrane] SLIME rxn
   triglyceride (1-16:0, 2-16:1, 3-16:1) [endoplasmic reticulum membrane] => 0.803304 triglyceride backbone [endoplasmic reticulum membrane] + 0.256429 C16:0 chain [cytoplasm] + 0.508826 C16:1 chain [cytoplasm]
   Note: NOTES: pseudo-reaction part of the SLIMEr formalism (PR #112); units in mg/gDWh

489. triglyceride (1-16:0, 2-18:1, 3-16:1) [endoplasmic reticulum membrane] SLIME rxn
   triglyceride (1-16:0, 2-18:1, 3-16:1) [endoplasmic reticulum membrane] => 0.831358 triglyceride backbone [endoplasmic reticulum membrane] + 0.256429 C16:0 chain [cytoplasm] + 0.254413 C16:1 chain [cytoplasm] + 0.282467 C18:1 chain [cytoplasm]
   Note: NOTES: pseudo-reaction part of the SLIMEr formalism (PR #112); units in mg/gDWh

490. triglyceride (1-16:1, 2-16:1, 3-16:1) [endoplasmic reticulum membrane] SLIME rxn
   triglyceride (1-16:1, 2-16:1, 3-16:1) [endoplasmic reticulum membrane] => 0.801288 triglyceride backbone [endoplasmic reticulum membrane] + 0.763239 C16:1 chain [cytoplasm]
   Note: NOTES: pseudo-reaction part of the SLIMEr formalism (PR #112); units in mg/gDWh

491. triglyceride (1-16:1, 2-18:1, 3-16:1) [endoplasmic reticulum membrane] SLIME rxn
   triglyceride (1-16:1, 2-18:1, 3-16:1) [endoplasmic reticulum membrane] => 0.829342 triglyceride backbone [endoplasmic reticulum membrane] + 0.508826 C16:1 chain [cytoplasm] + 0.282467 C18:1 chain [cytoplasm]
   Note: NOTES: pseudo-reaction part of the SLIMEr formalism (PR #112); units in mg/gDWh

492. triglyceride (1-18:0, 2-16:1, 3-16:1) [endoplasmic reticulum membrane] SLIME rxn
   triglyceride (1-18:0, 2-16:1, 3-16:1) [endoplasmic reticulum membrane] => 0.831358 triglyceride backbone [endoplasmic reticulum membrane] + 0.508826 C16:1 chain [cytoplasm] + 0.284483 C18:0 chain [cytoplasm]
   Note: NOTES: pseudo-reaction part of the SLIMEr formalism (PR #112); units in mg/gDWh

493. triglyceride (1-18:0, 2-18:1, 3-16:1) [endoplasmic reticulum membrane] SLIME rxn
   triglyceride (1-18:0, 2-18:1, 3-16:1) [endoplasmic reticulum membrane] => 0.859411 triglyceride backbone [endoplasmic reticulum membrane] + 0.254413 C16:1 chain [cytoplasm] + 0.284483 C18:0 chain [cytoplasm] + 0.282467 C18:1 chain [cytoplasm]
   Note: NOTES: pseudo-reaction part of the SLIMEr formalism (PR #112); units in mg/gDWh

494. triglyceride (1-18:1, 2-16:1, 3-16:1) [endoplasmic reticulum membrane] SLIME rxn
   triglyceride (1-18:1, 2-16:1, 3-16:1) [endoplasmic reticulum membrane] => 0.829342 triglyceride backbone [endoplasmic reticulum membrane] + 0.508826 C16:1 chain [cytoplasm] + 0.282467 C18:1 chain [cytoplasm]
   Note: NOTES: pseudo-reaction part of the SLIMEr formalism (PR #112); units in mg/gDWh

495. triglyceride (1-18:1, 2-18:1, 3-16:1) [endoplasmic reticulum membrane] SLIME rxn
   triglyceride (1-18:1, 2-18:1, 3-16:1) [endoplasmic reticulum membrane] => 0.857395 triglyceride backbone [endoplasmic reticulum membrane] + 0.254413 C16:1 chain [cytoplasm] + 0.564934 C18:1 chain [cytoplasm]
   Note: NOTES: pseudo-reaction part of the SLIMEr formalism (PR #112); units in mg/gDWh

496. triglyceride (1-16:0, 2-16:1, 3-18:0) [endoplasmic reticulum membrane] SLIME rxn
   triglyceride (1-16:0, 2-16:1, 3-18:0) [endoplasmic reticulum membrane] => 0.833373 triglyceride backbone [endoplasmic reticulum membrane] + 0.256429 C16:0 chain [cytoplasm] + 0.254413 C16:1 chain [cytoplasm] + 0.284483 C18:0 chain [cytoplasm]
   Note: NOTES: pseudo-reaction part of the SLIMEr formalism (PR #112); units in mg/gDWh

497. triglyceride (1-16:0, 2-18:1, 3-18:0) [endoplasmic reticulum membrane] SLIME rxn
   triglyceride (1-16:0, 2-18:1, 3-18:0) [endoplasmic reticulum membrane] => 0.861427 triglyceride backbone [endoplasmic reticulum membrane] + 0.256429 C16:0 chain [cytoplasm] + 0.284483 C18:0 chain [cytoplasm] + 0.282467 C18:1 chain [cytoplasm]
   Note: NOTES: pseudo-reaction part of the SLIMEr formalism (PR #112); units in mg/gDWh

498. triglyceride (1-16:1, 2-16:1, 3-18:0) [endoplasmic reticulum membrane] SLIME rxn
   triglyceride (1-16:1, 2-16:1, 3-18:0) [endoplasmic reticulum membrane] => 0.831358 triglyceride backbone [endoplasmic reticulum membrane] + 0.508826 C16:1 chain [cytoplasm] + 0.284483 C18:0 chain [cytoplasm]
   Note: NOTES: pseudo-reaction part of the SLIMEr formalism (PR #112); units in mg/gDWh

499. triglyceride (1-16:1, 2-18:1, 3-18:0) [endoplasmic reticulum membrane] SLIME rxn
   triglyceride (1-16:1, 2-18:1, 3-18:0) [endoplasmic reticulum membrane] => 0.859411 triglyceride backbone [endoplasmic reticulum membrane] + 0.254413 C16:1 chain [cytoplasm] + 0.284483 C18:0 chain [cytoplasm] + 0.282467 C18:1 chain [cytoplasm]
   Note: NOTES: pseudo-reaction part of the SLIMEr formalism (PR #112); units in mg/gDWh

500. triglyceride (1-18:0, 2-16:1, 3-18:0) [endoplasmic reticulum membrane] SLIME rxn
   triglyceride (1-18:0, 2-16:1, 3-18:0) [endoplasmic reticulum membrane] => 0.861427 triglyceride backbone [endoplasmic reticulum membrane] + 0.254413 C16:1 chain [cytoplasm] + 0.568965 C18:0 chain [cytoplasm]
   Note: NOTES: pseudo-reaction part of the SLIMEr formalism (PR #112); units in mg/gDWh

501. triglyceride (1-18:0, 2-18:1, 3-18:0) [endoplasmic reticulum membrane] SLIME rxn
   triglyceride (1-18:0, 2-18:1, 3-18:0) [endoplasmic reticulum membrane] => 0.889481 triglyceride backbone [endoplasmic reticulum membrane] + 0.568965 C18:0 chain [cytoplasm] + 0.282467 C18:1 chain [cytoplasm]
   Note: NOTES: pseudo-reaction part of the SLIMEr formalism (PR #112); units in mg/gDWh

502. triglyceride (1-18:1, 2-16:1, 3-18:0) [endoplasmic reticulum membrane] SLIME rxn
   triglyceride (1-18:1, 2-16:1, 3-18:0) [endoplasmic reticulum membrane] => 0.859411 triglyceride backbone [endoplasmic reticulum membrane] + 0.254413 C16:1 chain [cytoplasm] + 0.284483 C18:0 chain [cytoplasm] + 0.282467 C18:1 chain [cytoplasm]
   Note: NOTES: pseudo-reaction part of the SLIMEr formalism (PR #112); units in mg/gDWh

503. triglyceride (1-18:1, 2-18:1, 3-18:0) [endoplasmic reticulum membrane] SLIME rxn
   triglyceride (1-18:1, 2-18:1, 3-18:0) [endoplasmic reticulum membrane] => 0.887465 triglyceride backbone [endoplasmic reticulum membrane] + 0.284483 C18:0 chain [cytoplasm] + 0.564934 C18:1 chain [cytoplasm]
   Note: NOTES: pseudo-reaction part of the SLIMEr formalism (PR #112); units in mg/gDWh

504. triglyceride (1-16:0, 2-16:1, 3-18:1) [endoplasmic reticulum membrane] SLIME rxn
   triglyceride (1-16:0, 2-16:1, 3-18:1) [endoplasmic reticulum membrane] => 0.831358 triglyceride backbone [endoplasmic reticulum membrane] + 0.256429 C16:0 chain [cytoplasm] + 0.254413 C16:1 chain [cytoplasm] + 0.282467 C18:1 chain [cytoplasm]
   Note: NOTES: pseudo-reaction part of the SLIMEr formalism (PR #112); units in mg/gDWh

505. triglyceride (1-16:0, 2-18:1, 3-18:1) [endoplasmic reticulum membrane] SLIME rxn
   triglyceride (1-16:0, 2-18:1, 3-18:1) [endoplasmic reticulum membrane] => 0.859411 triglyceride backbone [endoplasmic reticulum membrane] + 0.256429 C16:0 chain [cytoplasm] + 0.564934 C18:1 chain [cytoplasm]
   Note: NOTES: pseudo-reaction part of the SLIMEr formalism (PR #112); units in mg/gDWh

506. triglyceride (1-16:1, 2-16:1, 3-18:1) [endoplasmic reticulum membrane] SLIME rxn
   triglyceride (1-16:1, 2-16:1, 3-18:1) [endoplasmic reticulum membrane] => 0.829342 triglyceride backbone [endoplasmic reticulum membrane] + 0.508826 C16:1 chain [cytoplasm] + 0.282467 C18:1 chain [cytoplasm]
   Note: NOTES: pseudo-reaction part of the SLIMEr formalism (PR #112); units in mg/gDWh

507. triglyceride (1-16:1, 2-18:1, 3-18:1) [endoplasmic reticulum membrane] SLIME rxn
   triglyceride (1-16:1, 2-18:1, 3-18:1) [endoplasmic reticulum membrane] => 0.857395 triglyceride backbone [endoplasmic reticulum membrane] + 0.254413 C16:1 chain [cytoplasm] + 0.564934 C18:1 chain [cytoplasm]
   Note: NOTES: pseudo-reaction part of the SLIMEr formalism (PR #112); units in mg/gDWh

508. triglyceride (1-18:0, 2-16:1, 3-18:1) [endoplasmic reticulum membrane] SLIME rxn
   triglyceride (1-18:0, 2-16:1, 3-18:1) [endoplasmic reticulum membrane] => 0.859411 triglyceride backbone [endoplasmic reticulum membrane] + 0.254413 C16:1 chain [cytoplasm] + 0.284483 C18:0 chain [cytoplasm] + 0.282467 C18:1 chain [cytoplasm]
   Note: NOTES: pseudo-reaction part of the SLIMEr formalism (PR #112); units in mg/gDWh

509. triglyceride (1-18:0, 2-18:1, 3-18:1) [endoplasmic reticulum membrane] SLIME rxn
   triglyceride (1-18:0, 2-18:1, 3-18:1) [endoplasmic reticulum membrane] => 0.887465 triglyceride backbone [endoplasmic reticulum membrane] + 0.284483 C18:0 chain [cytoplasm] + 0.564934 C18:1 chain [cytoplasm]
   Note: NOTES: pseudo-reaction part of the SLIMEr formalism (PR #112); units in mg/gDWh